# Tctn1
Organism: Rattus norvegicus (translated from human by orthology)
Identifier: D4A3L5

Regulation collected from pathway and interaction resources:
1. A0A0G2JSI8 regulates transcription of Tctn1 [HTRIdb; PMID 20610535]